Lipopolysaccharide biosynthesis in Antarctobacter heliothermus

Class: Bacterial outer membrane biogenesis. Proteins placed by automatic annotation (unreviewed entries).

Member: 3-deoxy-8-phosphooctulonate synthase (EC 2.5.1.55). Genes: kdsA (ANTHELSMS3_00894, A0A222E0X5)
  D-arabinose 5-phosphate + phosphoenolpyruvate + H2O = 3-deoxy-alpha-D-manno-2-octulosonate-8-phosphate + phosphate [RHEA:14053]
